Organism: Lactiplantibacillus fabifermentans DSM 21115. Proteins placed by automatic annotation (unreviewed entries).

Member: glucose-1-phosphate adenylyltransferase (EC 2.7.7.27). Genes: glgC (DY78_GL000661, A0A0R2NS39)
  alpha-D-glucose 1-phosphate + ATP + H(+) = ADP-alpha-D-glucose + diphosphate [RHEA:12120]
Member: starch synthase (EC 2.4.1.21). Genes: glgA (DY78_GL000659, A0A0R2NLZ0)
  [(1->4)-alpha-D-glucosyl](n) + ADP-alpha-D-glucose = [(1->4)-alpha-D-glucosyl](n+1) + ADP + H(+) [RHEA:18189]
Other members. Genes: glgB (DY78_GL000662, A0A0R2NM05)

Pathway: glycogen biosynthesis (glycan biosynthesis) in Lactiplantibacillus fabifermentans DSM 21115.
